Pathway: Nitrogen metabolism - Pseudophryne corroboree (corroboree frog)
KEGG pathway pcob00910
Organism: Pseudophryne corroboree (corroboree frog) (Eukaryotes > Animals > Amphibians > Anura)
Projected from a reference pathway through KEGG orthologs, so not all of it need apply to this organism.
Class: Metabolism > Energy metabolism

Reactions:
* Ammonia => Carbamoyl phosphate. 2 ATP + Ammonia + CO2 + H2O <=> 2 ADP + Orthophosphate + Carbamoyl phosphate (R00149, EC 6.3.4.16). Catalysed by carbamoyl-phosphate synthase (ammonia): CPS1 (134944511).
* Ammonia => L-Glutamine. ATP + L-Glutamate + Ammonia <=> ADP + Orthophosphate + L-Glutamine (R00253, EC 6.3.1.2). Catalysed by glutamine synthetase: GLUL (134957695).
* L-Glutamate <=> Ammonia. L-Glutamate + NAD+ + H2O <=> 2-Oxoglutarate + Ammonia + NADH + H+ (R00243, EC 1.4.1.3). Catalysed by glutamate dehydrogenase (NAD(P)+): 135055141.
* L-Glutamate <=> Ammonia. L-Glutamate + NADP+ + H2O <=> 2-Oxoglutarate + Ammonia + NADPH + H+ (R00248, EC 1.4.1.3). Catalysed by glutamate dehydrogenase (NAD(P)+): 135055141.
* CO2 => HCO3-. HCO3- + H+ <=> CO2 + H2O (R10092, EC 4.2.1.1). Catalysed by carbonic anhydrase: CA8 (134928259), CA7 (134969585).
